Pyruvate fermentation to lactate in Ptilorrhoa leucosticta

Class: Fermentation. Proteins placed by automatic annotation (unreviewed entries).

Sub-pathway: (S)-lactate from pyruvate
Step 1 of 1: L-lactate dehydrogenase (EC 1.1.1.27). Genes: Ldhb (PTILEU_R11847, A0A7K8M5W6), Ldha (PTILEU_R13727, A0A7K8M661)
  (S)-lactate + NAD(+) = pyruvate + NADH + H(+) [RHEA:23444]
